L-threonine degradation I in Ectocarpus subulatus
Subsystem of phaeogem Ectocarpus subulatus, a genome-scale metabolic model of Ectocarpus subulatus. It holds 3 reactions and 2 genes.

- propanoate + ATP <-> propanoyl phosphate + ADP in the cytosol. ATP:acetate phosphotransferase, encoded by EsuBft2022_3.
- (2Z)-2-aminobut-2-enoate -> 2-iminobutanoate in the cytosol. RXN-15121, no gene assigned.
- 2-iminobutanoate + H2O + H+ -> 2-oxobutanoate + ammonium in the cytosol. RXN-15123, encoded by EsuBft306_6.

Genes: EsuBft2022_3, EsuBft306_6